A KEGG organism pathway
Organism: Flavihumibacter fluvii (Prokaryotes > Bacteria > Bacteroidota > Flavihumibacter)
The steps and any description are KEGG's general ones. This genome's genes are matched to them by orthology.

[Reaction sequence 1]
1) Chorismate => Anthranilate. Chorismate + Ammonia <=> Anthranilate + Pyruvate + H2O (R00985, EC 4.1.3.27). Catalysed by anthranilate synthase component I: KJS93_04560; anthranilate synthase component II: KJS93_04565. Alternatively: Chorismate + L-Glutamine <=> Anthranilate + Pyruvate + L-Glutamate (R00986, EC 4.1.3.27). Catalysed by anthranilate synthase component I: KJS93_04560; anthranilate synthase component II: KJS93_04565.
2) Anthranilate <=> N-(5-Phospho-D-ribosyl)anthranilate. N-(5-Phospho-D-ribosyl)anthranilate + Diphosphate <=> Anthranilate + 5-Phospho-alpha-D-ribose 1-diphosphate (R01073, EC 2.4.2.18). Catalysed by anthranilate phosphoribosyltransferase: trpD (KJS93_04570).
3) N-(5-Phospho-D-ribosyl)anthranilate <=> 1-(2-Carboxyphenylamino)-1-deoxy-D-ribulose 5-phosphate (R03509, EC 5.3.1.24). Catalysed by phosphoribosylanthranilate isomerase: KJS93_04580.
4) 1-(2-Carboxyphenylamino)-1-deoxy-D-ribulose 5-phosphate <=> Indoleglycerol phosphate. 1-(2-Carboxyphenylamino)-1-deoxy-D-ribulose 5-phosphate <=> Indoleglycerol phosphate + CO2 + H2O (R03508, EC 4.1.1.48). Catalysed by indole-3-glycerol phosphate synthase: trpC (KJS93_04575).
5) Indoleglycerol phosphate <=> L-Tryptophan. L-Serine + Indoleglycerol phosphate <=> L-Tryptophan + D-Glyceraldehyde 3-phosphate + H2O (R02722, EC 4.2.1.20). Catalysed by tryptophan synthase alpha chain: trpA (KJS93_04590); tryptophan synthase beta chain: trpB (KJS93_04585).

[Reaction sequence 2 (genes listed for only part of it)]
1) Phosphoenolpyruvate + D-Erythrose 4-phosphate => 2-Dehydro-3-deoxy-D-arabino-heptonate 7-phosphate. Reaction R01826. No gene is listed for this step.
2) 2-Dehydro-3-deoxy-D-arabino-heptonate 7-phosphate => 3-Dehydroquinate. 2-Dehydro-3-deoxy-D-arabino-heptonate 7-phosphate <=> 3-Dehydroquinate + Orthophosphate (R03083, EC 4.2.3.4). Catalysed by 3-dehydroquinate synthase: aroB (KJS93_03975), KJS93_06800.
3) 3-Dehydroquinate <=> 3-Dehydroshikimate. 3-Dehydroquinate <=> 3-Dehydroshikimate + H2O (R03084, EC 4.2.1.10). Catalysed by 3-dehydroquinate dehydratase II: aroQ (KJS93_04840).
4) 3-Dehydroshikimate <=> Shikimate. Reaction R02413. No gene is listed for this step.
5) Shikimate => Shikimate 3-phosphate. ATP + Shikimate <=> ADP + Shikimate 3-phosphate (R02412, EC 2.7.1.71). Catalysed by shikimate kinase: KJS93_01350.
6) Shikimate 3-phosphate <=> 5-O-(1-Carboxyvinyl)-3-phosphoshikimate. Phosphoenolpyruvate + Shikimate 3-phosphate <=> Orthophosphate + 5-O-(1-Carboxyvinyl)-3-phosphoshikimate (R03460, EC 2.5.1.19). Catalysed by 3-phosphoshikimate 1-carboxyvinyltransferase: aroA (KJS93_03980).
7) 5-O-(1-Carboxyvinyl)-3-phosphoshikimate => Chorismate. 5-O-(1-Carboxyvinyl)-3-phosphoshikimate <=> Chorismate + Orthophosphate (R01714, EC 4.2.3.5). Catalysed by chorismate synthase: KJS93_03985.

[Reaction sequence 3]
1) Chorismate <=> Prephenate (R01715, EC 5.4.99.5). Catalysed by chorismate mutase: KJS93_03970.
2) Prephenate => Phenylpyruvate. Prephenate <=> Phenylpyruvate + H2O + CO2 (R01373, EC 4.2.1.51). Catalysed by prephenate dehydratase: KJS93_03955.
3) Phenylpyruvate <=> L-Phenylalanine. L-Phenylalanine + 2-Oxoglutarate <=> Phenylpyruvate + L-Glutamate (R00694, EC 2.6.1.1, 2.6.1.9). Catalysed by aspartate aminotransferase: KJS93_09000, KJS93_17545, KJS93_01885; histidinol-phosphate aminotransferase: KJS93_12320, hisC (KJS93_04535), KJS93_04775.

[Reaction sequence 4]
1) Chorismate <=> Prephenate. Reaction R01715 (KJS93_03970), as in step 1 of reaction sequence 3.
2) Prephenate <=> 3-(4-Hydroxyphenyl)pyruvate. Prephenate + NAD+ <=> 3-(4-Hydroxyphenyl)pyruvate + CO2 + NADH + H+ (R01728, EC 1.3.1.12). Catalysed by prephenate dehydrogenase: KJS93_03965.
3) 3-(4-Hydroxyphenyl)pyruvate <=> L-Tyrosine. L-Tyrosine + 2-Oxoglutarate <=> 3-(4-Hydroxyphenyl)pyruvate + L-Glutamate (R00734, EC 2.6.1.1, 2.6.1.9). Catalysed by aspartate aminotransferase: KJS93_09000, KJS93_17545, KJS93_01885; histidinol-phosphate aminotransferase: KJS93_12320, hisC, KJS93_04775.

[Further reactions]
* L-Arogenate => L-Phenylalanine. L-Arogenate <=> L-Phenylalanine + H2O + CO2 (R00691, EC 4.2.1.51). Catalysed by prephenate dehydratase: KJS93_03955.
* Shikimate <=> 3-Dehydroshikimate. Shikimate + PQQ <=> 3-Dehydroshikimate + PQQH2 (R02415, EC 1.1.5.8). Catalysed by quinate dehydrogenase (quinone): KJS93_09750.
* Indoleglycerol phosphate <=> Indole. Indoleglycerol phosphate <=> Indole + D-Glyceraldehyde 3-phosphate (R02340, EC 4.2.1.20). Catalysed by tryptophan synthase alpha chain: trpA; tryptophan synthase beta chain: trpB.
* Indole => L-Tryptophan. L-Serine + Indole <=> L-Tryptophan + H2O (R00674, EC 4.2.1.20). Catalysed by tryptophan synthase alpha chain: trpA; tryptophan synthase beta chain: trpB.
* Quinate <=> 3-Dehydroquinate. Quinate + PQQ <=> PQQH2 + 3-Dehydroquinate (R01873, EC 1.1.5.8). Catalysed by quinate dehydrogenase (quinone): KJS93_09750.

The pathway described above: Phenylalanine, tyrosine and tryptophan biosynthesis - Flavihumibacter fluvii
KEGG pathway flc00400
Class: Metabolism > Amino acid metabolism

[Modules complete in this genome]
* Tryptophan biosynthesis, chorismate => tryptophan (M00023)
